Myo-inositol degradation into D-glucuronate in Aspergillus sergii

Class: Polyol metabolism. Proteins placed by automatic annotation (unreviewed entries).

Sub-pathway: D-glucuronate from myo-inositol
Step 1 of 1: inositol oxygenase (EC 1.13.99.1). Genes: BDV39DRAFT_214091 (A0A5N6X791)
  myo-inositol + O2 = D-glucuronate + H2O + H(+) [RHEA:23696]
